Alanine and Aspartate Metabolism in Methylococcus capsulatus str Bath
Subsystem of EMBL GEMs Methylococcus capsulatus str Bath, a genome-scale metabolic model of Methylococcus capsulatus str Bath. It holds 5 reactions and 8 genes.
The model file names no subsystems; reactions are grouped by the subsystem or pathway that their identifiers have in BiGG, VMH, KEGG or MetaCyc, so a group may be only a fragment of its pathway.

1. Alanine racemase, EC 5.1.1.1
   L-Alanine <-> D-Alanine  (cytosol)
   Genes: WP_010960988.1

2. L-alanine transaminase, EC 2.6.1.2
   2-Oxoglutarate + L-Alanine <-> L-Glutamate + Pyruvate  (cytosol)
   Genes: WP_010959943.1 or WP_010961297.1

3. Aspartate transaminase, EC 2.6.1.1
   2-Oxoglutarate + L-Aspartate <-> L-Glutamate + Oxaloacetate  (cytosol)
   Genes: WP_010961297.1 or WP_010961434.1

4. Asparagine synthase (glutamine-hydrolysing), EC 6.3.5.4
   L-Aspartate + ATP + L-Glutamine + H2O -> AMP + L-Asparagine + L-Glutamate + H+ + Diphosphate  (cytosol)
   Genes: WP_010959890.1 or WP_041360814.1 or WP_081423400.1

5. L-aspartate oxidase, EC 1.4.3.2
   L-Aspartate + H2O + O2 -> Hydrogen peroxide + Ammonium + Oxaloacetate  (cytosol)
   Genes: WP_010960748.1